Organism: Veillonella parvula DSM 2008, genome GCF_000024945.1 (Negativicutes); 4 of 10 orthologous groups of one pathway present.

- PorA, Pyruvate:ferredoxin oxidoreductase or related 2-oxoacid:ferredoxin oxidoreductase, alpha subunit (COG0674; EC 1.2.7.1): VPAR_RS07065 (WP_012864709.1, 1178 aa), VPAR_RS07450 (WP_004698101.1, 583 aa)
- PorB, Pyruvate:ferredoxin oxidoreductase or related 2-oxoacid:ferredoxin oxidoreductase, beta subunit (COG1013; EC 1.2.7.1): VPAR_RS07065 (WP_012864709.1, 1178 aa), VPAR_RS07445 (WP_012864757.1, 290 aa)
- PorG, Pyruvate:ferredoxin oxidoreductase or related 2-oxoacid:ferredoxin oxidoreductase, gamma subunit (COG1014; EC 1.2.7.1): VPAR_RS07065 (WP_012864709.1, 1178 aa), VPAR_RS07450 (WP_004698101.1, 583 aa)
- PflD, Pyruvate-formate lyase (COG1882; EC 2.3.1.54): VPAR_RS01270 (WP_004693956.1, 78 aa), VPAR_RS01275 (WP_012863835.1, 705 aa)
Not found in this genome: AcoB (COG0022), AceF (COG0508), AcoA (COG1071), PorD (COG1144), AceE (COG2609), PDC1 (COG3961)

Pathway or system: Pyruvate oxidation.
